Starch and sucrose metabolism in Shigella dysenteriae Sd197
Subsystem of AGORA2 Shigella dysenteriae Sd197, a genome-scale metabolic model of Shigella dysenteriae Sd197, version 2.01. It holds 23 reactions and 23 genes.

1. 1,4-beta-D-Glucan glucohydrolase, reversible, EC 3.2.1.21
   cellobiose + H2O ⇌ 2 beta D-glucose  (cytosol)
   Genes: g.231.peg.1996

2. beta-glucoside kinase, cellobiose kinase
   ATP + cellobiose → 6-Phospho-beta-D-glucosyl-(1,4)-D-glucose + ADP + H+  (cytosol)
   Genes: g.231.peg.1070

3. beta-fructofuranosidase, EC 3.2.1.26
   H2O + Sucrose 6-phosphate → D-Fructose + D-Glucose 6-phosphate  (cytosol)
   Genes: g.231.peg.2471

4. alpha,alpha-trehalose-phosphate synthase (UDP-forming), EC 2.4.1.15
   D-Glucose 6-phosphate + UDPglucose → H+ + alpha,alpha-Trehalose 6-phosphate + UDP  (cytosol)
   Genes: g.231.peg.666

5. trehalose-6-phosphate hydrolase, EC 3.2.1.93
   H2O + alpha,alpha-Trehalose 6-phosphate → D-Glucose 6-phosphate + D-glucose  (cytosol)
   Genes: g.231.peg.4612

6. trehalose-phosphatase, EC 3.1.3.12
   H2O + alpha,alpha-Trehalose 6-phosphate → phosphate + Trehalose  (cytosol)
   Genes: g.231.peg.372 or g.231.peg.514

7. maltose trehalose isomerase, EC 5.4.99.16
   Trehalose ⇌ Maltose  (cytosol)
   Genes: g.231.peg.3485 or g.231.peg.3661

8. Amylomaltase (maltotriose), EC 2.4.1.25
   Maltose + maltotriose → D-glucose + Maltotetraose  (cytosol)
   Genes: g.231.peg.3555

9. Amylomaltase (maltotetraose), EC 2.4.1.25
   Maltose + Maltotetraose → D-glucose + maltopentaose  (cytosol)
   Genes: g.231.peg.3555

10. Amylomaltase (maltopentaose), EC 2.4.1.25
   Maltose + maltopentaose → D-glucose + Maltohexaose  (cytosol)
   Genes: g.231.peg.3555

11. Amylomaltase (maltohexaose), EC 2.4.1.25
   Maltose + Maltohexaose → D-glucose + maltoheptaose  (cytosol)
   Genes: g.231.peg.3555

12. Maltodextrin phosphorylase (maltoheptaose), EC 2.4.1.1
   maltoheptaose + phosphate ⇌ D-Glucose 1-phosphate + Maltohexaose  (cytosol)
   Genes: g.231.peg.3833

13. 3 phospho D glyceroyl phosphate alpha D glucose 1 phosphate 6 phosphotransferase
   3-Phospho-D-glyceroyl phosphate + D-Glucose 1-phosphate → 3-Phospho-D-glycerate + Alpha-D-Glucose 1,6-bisphosphate  (cytosol)
   Genes: g.231.peg.3557

14. D Glucose 1 phosphate D glucose 1 phosphate 6 phosphotransferase irreversible
   2 D-Glucose 1-phosphate + H+ → Alpha-D-Glucose 1,6-bisphosphate + D-glucose  (cytosol)
   Genes: g.231.peg.4764

15. Maltodextrin phosphorylase (maltopentaose), EC 2.4.1.1
   maltopentaose + phosphate ⇌ D-Glucose 1-phosphate + Maltotetraose  (cytosol)
   Genes: g.231.peg.3833

16. Maltodextrin phosphorylase (maltohexaose), EC 2.4.1.1
   Maltohexaose + phosphate ⇌ D-Glucose 1-phosphate + maltopentaose  (cytosol)
   Genes: g.231.peg.3833

17. Alpha-Glucosidase, EC 3.2.1.20
   H2O + Maltose → 2 D-glucose  (cytosol)
   Genes: g.231.peg.3723

18. maltose O-acetyltransferase, EC 2.3.1.79
   Acetyl-CoA + Maltose ⇌ Acetyl-maltose + CoA  (cytosol)
   Genes: g.231.peg.4549

19. Alpha, Alpha-Trehalase, EC 3.2.1.28
   H2O + Trehalose → 2 D-glucose  (cytosol)
   Genes: g.231.peg.716 or (g.231.peg.1889 or g.231.peg.1319)

20. glycogen synthase (ADPGlc), EC 2.4.1.21
   ADP alpha-D-glucoside(2-) → ADP + Glycogen + H+  (cytosol)
   Genes: g.231.peg.3175

21. glycogen phosphorylase
   Glycogen + phosphate → D-Glucose 1-phosphate  (cytosol)
   Genes: g.231.peg.3833 or g.231.peg.3013

22. maltose-6-phosphate hydrolase, EC 3.2.1.122
   H2O + Maltose 6-phosphate → D-Glucose 6-phosphate + D-glucose  (cytosol)
   Genes: g.231.peg.4124

23. UDPglucose Pyrophosphohydrolase, EC 3.6.1.45, 3.6.1.8, 3.6.1.9
   H2O + UDPglucose → D-Glucose 1-phosphate + 2 H+ + UMP  (cytosol)
   Genes: g.231.peg.5771 or g.231.peg.4104